Fatty acid beta-oxidation in Certhia brachydactyla

Class: Lipid metabolism. Proteins placed by automatic annotation (unreviewed entries).

Member: carnitine O-palmitoyltransferase (EC 2.3.1.21). Genes: Cpt1a (CERBRA_R10320, A0A7L1VVD6)
  (R)-carnitine + hexadecanoyl-CoA = O-hexadecanoyl-(R)-carnitine + CoA [RHEA:12661]
Member: carnitine O-palmitoyltransferase (EC 2.3.1.21); carnitine O-octanoyltransferase (EC 2.3.1.137). Genes: Cpt2 (CERBRA_R05754, A0A7L1WKZ1)
  (R)-carnitine + hexadecanoyl-CoA = O-hexadecanoyl-(R)-carnitine + CoA [RHEA:12661]
  octanoyl-CoA + (R)-carnitine = O-octanoyl-(R)-carnitine + CoA [RHEA:17177]
  4,8-dimethylnonanoyl-CoA + (R)-carnitine = O-4,8-dimethylnonanoyl-(R)-carnitine + CoA [RHEA:44860]
  eicosanoyl-CoA + (R)-carnitine = O-eicosanoyl-(R)-carnitine + CoA [RHEA:44844]
  decanoyl-CoA + (R)-carnitine = O-decanoyl-(R)-carnitine + CoA [RHEA:44828]
  (R)-carnitine + octadecanoyl-CoA = O-octadecanoyl-(R)-carnitine + CoA [RHEA:44840]
  tetradecanoyl-CoA + (R)-carnitine = O-tetradecanoyl-(R)-carnitine + CoA [RHEA:44832]
  dodecanoyl-CoA + (R)-carnitine = O-dodecanoyl-R-carnitine + CoA [RHEA:40279]
  (9Z)-tetradecenoyl-CoA + (R)-carnitine = O-(9Z)-tetradecenoyl-(R)-carnitine + CoA [RHEA:44848]
  (R)-carnitine + (9Z)-octadecenoyl-CoA = O-(9Z)-octadecenoyl-(R)-carnitine + CoA [RHEA:44856]
  (5Z)-tetradecenoyl-CoA + (R)-carnitine = O-(5Z)-tetradecenoyl-(R)-carnitine + CoA [RHEA:44852]
Member: enoyl-CoA hydratase (EC 4.2.1.17); long-chain-3-hydroxyacyl-CoA dehydrogenase (EC 1.1.1.211). Genes: Hadha (CERBRA_R10538, A0A7L1W8E4)
  a (3S)-3-hydroxyacyl-CoA = a (2E)-enoyl-CoA + H2O [RHEA:16105]
  a 4-saturated-(3S)-3-hydroxyacyl-CoA = a (3E)-enoyl-CoA + H2O [RHEA:20724]
  (3S)-hydroxyhexadecanoyl-CoA + NAD(+) = 3-oxohexadecanoyl-CoA + NADH + H(+) [RHEA:31159]
  (3S)-hydroxydecanoyl-CoA + NAD(+) = 3-oxodecanoyl-CoA + NADH + H(+) [RHEA:31187]
  (3S)-hydroxyoctanoyl-CoA + NAD(+) = 3-oxooctanoyl-CoA + NADH + H(+) [RHEA:31195]
  (3S)-hydroxyhexadecanoyl-CoA = (2E)-hexadecenoyl-CoA + H2O [RHEA:31163]
  (3S)-hydroxytetradecanoyl-CoA + NAD(+) = 3-oxotetradecanoyl-CoA + NADH + H(+) [RHEA:31167]
  (3S)-3-hydroxydodecanoyl-CoA + NAD(+) = 3-oxododecanoyl-CoA + NADH + H(+) [RHEA:31179]
  (3S)-3-hydroxydodecanoyl-CoA = (2E)-dodecenoyl-CoA + H2O [RHEA:31075]
  (3S)-hydroxyoctanoyl-CoA = (2E)-octenoyl-CoA + H2O [RHEA:31199]
  1'-[1,2-di-(9Z,12Z-octadecadienoyl)-sn-glycero-3-phospho]-3'-[1-(9Z,12Z-octadecadienoyl)-sn-glycero-3-phospho]-glycerol + (9Z,12Z)-octadecadienoyl-CoA = 1',3'-bis-[1,2-di-(9Z,12Z-octadecadienoyl)-sn-glycero-3-phospho]-glycerol + CoA [RHEA:43672]
  1'-[1,2-di-(9Z,12Z-octadecadienoyl)-sn-glycero-3-phospho]-3'-[1-(9Z,12Z-octadecadienoyl)-sn-glycero-3-phospho]-glycerol + hexadecanoyl-CoA = 1'-[1,2-di-(9Z,12Z-octadecadienoyl)-sn-glycero-3-phospho]-3'-[1-(9Z,12Z-octadecadienoyl)-2-hexadecanoyl-sn-glycero-3-phospho]-glycerol + CoA [RHEA:43680]
  1'-[1,2-di-(9Z,12Z-octadecadienoyl)-sn-glycero-3-phospho]-3'-[1-(9Z,12Z-octadecadienoyl)-sn-glycero-3-phospho]-glycerol + (9Z)-octadecenoyl-CoA = 1'-[1,2-di-(9Z,12Z-octadecadienoyl)-sn-glycero-3-phospho]-3'-[1-(9Z,12Z-octadecadienoyl)-2-(9Z-octadecenoyl)-sn-glycero-3-phospho]-glycerol + CoA [RHEA:43676]
  a long-chain (3S)-3-hydroxy fatty acyl-CoA + NAD(+) = a long-chain 3-oxo-fatty acyl-CoA + NADH + H(+) [RHEA:52656]
Member: carnitine O-octanoyltransferase (EC 2.3.1.137). Genes: Crot (CERBRA_R08216, A0A7L1WQR7)
  octanoyl-CoA + (R)-carnitine = O-octanoyl-(R)-carnitine + CoA [RHEA:17177]
  4,8-dimethylnonanoyl-CoA + (R)-carnitine = O-4,8-dimethylnonanoyl-(R)-carnitine + CoA [RHEA:44860]
Other members. Genes: Hsd17b4 (CERBRA_R07183, A0A7L1WIM6)
